A KEGG organism pathway
Organism: Crassostrea virginica (eastern oyster) (Eukaryotes > Animals > other Protostomes > Mollusks)
The steps and any description are KEGG's general ones. This genome's genes are matched to them by orthology.

Reaction sequence 1:
Step 1: Uracil <=> 5,6-Dihydrouracil. 5,6-Dihydrouracil + NADP+ <=> Uracil + NADPH + H+ (R00978, EC 1.3.1.2). Catalysed by dihydropyrimidine dehydrogenase (NADP+): 111119483.
Step 2: 5,6-Dihydrouracil <=> 3-Ureidopropionate. 5,6-Dihydrouracil + H2O <=> 3-Ureidopropionate (R02269, EC 3.5.2.2). Catalysed by dihydropyrimidinase: 111127104.
Step 3: 3-Ureidopropionate => beta-Alanine. 3-Ureidopropionate + H2O <=> beta-Alanine + CO2 + Ammonia (R00905, EC 3.5.1.6). Catalysed by beta-ureidopropionase: 111132068, 111136918.
Step 4: New starting compound: Thymine <=> (R)-5,6-Dihydrothymine. (R)-5,6-Dihydrothymine + NADP+ <=> Thymine + NADPH + H+ (R01415, EC 1.3.1.2). Catalysed by dihydropyrimidine dehydrogenase (NADP+): 111119483.
Step 5: (R)-5,6-Dihydrothymine <=> (R)-3-Ureidoisobutyrate. (R)-5,6-Dihydrothymine + H2O <=> (R)-3-Ureidoisobutyrate (R03055, EC 3.5.2.2). Catalysed by dihydropyrimidinase: 111127104.
Step 6: (R)-3-Ureidoisobutyrate => (R)-3-Amino-2-methylpropanoate. (R)-3-Ureidoisobutyrate + H2O <=> (R)-3-Amino-2-methylpropanoate + CO2 + Ammonia (R04666, EC 3.5.1.6). Catalysed by beta-ureidopropionase: 111132068, 111136918.

Reaction sequence 2:
Step 1: UDP => dUDP. dUDP + Thioredoxin disulfide + H2O <=> Thioredoxin + UDP (R02018, EC 1.17.4.1). Catalysed by ribonucleoside-diphosphate reductase subunit M1: 111124500, 111127434; ribonucleoside-diphosphate reductase subunit M2: 111118358, 111122251.
Step 2: dUDP <=> dUTP. ATP + dUDP <=> ADP + dUTP (R02331, EC 2.7.4.6). Catalysed by nucleoside-diphosphate kinase: 111126109, 111129228, 111136057; adenylate/nucleoside-diphosphate kinase: 111103614.
Step 3: dUTP => dUMP. dUTP + H2O <=> dUMP + Diphosphate (R02100, EC 3.6.1.23). Catalysed by dUTP diphosphatase: 111105981, 111105982, 111108617, 111109808.
Step 4: dUMP => dTMP. dUMP + 5,10-Methylenetetrahydrofolate <=> Dihydrofolate + dTMP (R02101, EC 2.1.1.45). Catalysed by thymidylate synthase: 111104244.
Step 5: dTMP => dTDP. ATP + dTMP <=> ADP + dTDP (R02094, EC 2.7.4.9). Catalysed by dTMP kinase: 111135526, 111135530.
Step 6: dTDP <=> dTTP. ATP + dTDP <=> ADP + dTTP (R02093, EC 2.7.4.6). Catalysed by nucleoside-diphosphate kinase: 111126109, 111129228, 111136057; adenylate/nucleoside-diphosphate kinase: 111103614.

Reaction sequence 3:
Step 1: UMP <=> UDP. ATP + UMP <=> ADP + UDP (R00158, EC 2.7.4.14). Catalysed by UMP-CMP kinase: 111118263; UMP-CMP kinase 2, mitochondrial: 111111324.
Step 2: UDP <=> UTP. ATP + UDP <=> ADP + UTP (R00156, EC 2.7.4.6). Catalysed by nucleoside-diphosphate kinase: 111126109, 111129228, 111136057; adenylate/nucleoside-diphosphate kinase: 111103614.
Step 3: UTP => CTP. ATP + UTP + Ammonia <=> ADP + Orthophosphate + CTP (R00571, EC 6.3.4.2). Catalysed by CTP synthase: 111104089, 111104101. Alternatively: ATP + UTP + L-Glutamine + H2O <=> ADP + Orthophosphate + CTP + L-Glutamate (R00573, EC 6.3.4.2). Catalysed by CTP synthase: 111104089, 111104101.
Step 4: CTP <=> CDP. ATP + CDP <=> ADP + CTP (R00570, EC 2.7.4.6). Catalysed by nucleoside-diphosphate kinase: 111126109, 111129228, 111136057; adenylate/nucleoside-diphosphate kinase: 111103614.

Reaction sequence 4:
Step 1: ADP => dADP. dADP + Thioredoxin disulfide + H2O <=> Thioredoxin + ADP (R02017, EC 1.17.4.1). Catalysed by ribonucleoside-diphosphate reductase subunit M1: 111124500, 111127434; ribonucleoside-diphosphate reductase subunit M2: 111118358, 111122251.
Step 2: dADP => dATP. ATP + dADP <=> ADP + dATP (R01137, EC 2.7.4.6). Catalysed by nucleoside-diphosphate kinase: 111126109, 111129228, 111136057; adenylate/nucleoside-diphosphate kinase: 111103614.
Step 3: New starting compound: GDP => dGDP. dGDP + Thioredoxin disulfide + H2O <=> GDP + Thioredoxin (R02019, EC 1.17.4.1). Catalysed by ribonucleoside-diphosphate reductase subunit M1: 111124500, 111127434; ribonucleoside-diphosphate reductase subunit M2: 111118358, 111122251.
Step 4: dGDP => dGTP. ATP + dGDP <=> ADP + dGTP (R01857, EC 2.7.4.6). Catalysed by nucleoside-diphosphate kinase: 111126109, 111129228, 111136057; adenylate/nucleoside-diphosphate kinase: 111103614.
Step 5: New starting compound: CDP => dCDP. dCDP + Thioredoxin disulfide + H2O <=> Thioredoxin + CDP (R02024, EC 1.17.4.1). Catalysed by ribonucleoside-diphosphate reductase subunit M1: 111124500, 111127434; ribonucleoside-diphosphate reductase subunit M2: 111118358, 111122251.
Step 6: dCDP <=> dCTP. ATP + dCDP <=> ADP + dCTP (R02326, EC 2.7.4.6). Catalysed by nucleoside-diphosphate kinase: 111126109, 111129228, 111136057; adenylate/nucleoside-diphosphate kinase: 111103614.
Step 7: New starting compound: UDP => dUDP. Reaction R02018 (111124500, 111127434, 111118358, 111122251), as in step 1 of reaction sequence 2.
Step 8: dUDP <=> dUTP. Reaction R02331 (111126109, 111129228, 111136057, 111103614), as in step 2 of reaction sequence 2.

Reaction sequence 5:
Step 1: L-Glutamine => Carbamoyl phosphate. 2 ATP + L-Glutamine + HCO3- + H2O <=> 2 ADP + Orthophosphate + L-Glutamate + Carbamoyl phosphate (R00575, EC 6.3.5.5). Catalysed by carbamoyl-phosphate synthase / aspartate carbamoyltransferase / dihydroorotase: 111134478.
Step 2: Carbamoyl phosphate => N-Carbamoyl-L-aspartate. Carbamoyl phosphate + L-Aspartate <=> Orthophosphate + N-Carbamoyl-L-aspartate (R01397, EC 2.1.3.2). Catalysed by carbamoyl-phosphate synthase / aspartate carbamoyltransferase / dihydroorotase: 111134478.
Step 3: N-Carbamoyl-L-aspartate <=> (S)-Dihydroorotate. (S)-Dihydroorotate + H2O <=> N-Carbamoyl-L-aspartate (R01993, EC 3.5.2.3). Catalysed by carbamoyl-phosphate synthase / aspartate carbamoyltransferase / dihydroorotase: 111134478.
Step 4: (S)-Dihydroorotate <=> Orotate. (S)-Dihydroorotate + Quinone <=> Orotate + Hydroquinone (R01868, EC 1.3.5.2). Catalysed by dihydroorotate dehydrogenase: 111134405.
Step 5: Orotate + 5-Phospho-alpha-D-ribose 1-diphosphate <=> Orotidine 5'-phosphate. Orotidine 5'-phosphate + Diphosphate <=> Orotate + 5-Phospho-alpha-D-ribose 1-diphosphate (R01870, EC 2.4.2.10). Catalysed by uridine monophosphate synthetase: 111132766.
Step 6: Orotidine 5'-phosphate => UMP. Orotidine 5'-phosphate <=> UMP + CO2 (R00965, EC 4.1.1.23). Catalysed by uridine monophosphate synthetase: 111132766.

Further reactions:
UMP => Uridine. UMP + H2O <=> Uridine + Orthophosphate (R00963, EC 3.1.3.5). Catalysed by 5'-nucleotidase: 111100897, 111118131, 111118546, 111135218, 111135848; 5'-nucleotidase: 111099490, 111099684, 111100573, 111101288, 111103017, 111113806.
Uridine => UMP. ATP + Uridine <=> ADP + UMP (R00964, EC 2.7.1.48). Catalysed by uridine kinase: 111120502, 111123054, 111126502.
Uracil <=> Pseudouridine 5'-phosphate. Uracil + D-Ribose 5-phosphate <=> Pseudouridine 5'-phosphate + H2O (R01055, EC 4.2.1.70). Catalysed by pseudouridylate synthase / pseudouridine kinase: 111122585, 111138142.
Uridine => UMP. UTP + Uridine <=> UDP + UMP (R00967). Catalysed by uridine kinase: 111120502, 111123054, 111126502.
Uridine => UMP. GTP + Uridine <=> GDP + UMP (R00968, EC 2.7.1.48). Catalysed by uridine kinase: 111120502, 111123054, 111126502.
Uridine => UMP. ITP + Uridine <=> IDP + UMP (R00970). Catalysed by uridine kinase: 111120502, 111123054, 111126502.
Uridine <=> Uracil. Uridine + Orthophosphate <=> Uracil + alpha-D-Ribose 1-phosphate (R01876, EC 2.4.2.3). Catalysed by uridine phosphorylase: 111099975, 111122716.
Uridine => UMP. dGTP + Uridine <=> dGDP + UMP (R01880). Catalysed by uridine kinase: 111120502, 111123054, 111126502.
Uridine => UMP. dTTP + Uridine <=> dTDP + UMP (R02097). Catalysed by uridine kinase: 111120502, 111123054, 111126502.
Uridine => UMP. dCTP + Uridine <=> dCDP + UMP (R02327). Catalysed by uridine kinase: 111120502, 111123054, 111126502.
Uridine => UMP. dUTP + Uridine <=> dUDP + UMP (R02332). Catalysed by uridine kinase: 111120502, 111123054, 111126502.
UDP => UMP. UDP + H2O <=> UMP + Orthophosphate (R00155, EC 3.6.1.5, 3.6.1.6). Catalysed by apyrase: 111099427; ectonucleoside triphosphate diphosphohydrolase 5/6: 111129901; soluble calcium-activated nucleotidase 1: 111120483.
dUMP => dUDP. ATP + dUMP <=> ADP + dUDP (R02098, EC 2.7.4.9). Catalysed by dTMP kinase: 111135526, 111135530.
dUMP => Deoxyuridine. dUMP + H2O <=> Deoxyuridine + Orthophosphate (R02102, EC 3.1.3.5). Catalysed by 5'-nucleotidase: 111100897, 111118131, 111118546, 111135218, 111135848; 5'-nucleotidase: 111099490, 111099684, 111100573, 111101288, 111103017, 111113806.
Deoxyuridine => dUMP. ATP + Deoxyuridine <=> ADP + dUMP (R02099, EC 2.7.1.21). Catalysed by thymidine kinase: 111106556, 111106705, 111106799, 111106974, 111118028, 111121137, 111127815, 111130674.
Deoxyuridine <=> Uracil. Deoxyuridine + Orthophosphate <=> Uracil + 2-Deoxy-D-ribose 1-phosphate (R02484, EC 2.4.2.3, 2.4.2.4). Catalysed by uridine phosphorylase: 111099975, 111122716; thymidine phosphorylase: 111102818, 111103795, 111103796.
dTMP => Thymidine. dTMP + H2O <=> Thymidine + Orthophosphate (R01569, EC 3.1.3.5). Catalysed by 5'-nucleotidase: 111100897, 111118131, 111118546, 111135218, 111135848; 5'-nucleotidase: 111099490, 111099684, 111100573, 111101288, 111103017, 111113806.
Thymidine => dTMP. ATP + Thymidine <=> ADP + dTMP (R01567, EC 2.7.1.21). Catalysed by thymidine kinase: 111106556, 111106705, 111106799, 111106974, 111118028, 111121137, 111127815, 111130674.
Thymidine <=> Thymine + 2-Deoxy-D-ribose 1-phosphate. Thymidine + Orthophosphate <=> Thymine + 2-Deoxy-D-ribose 1-phosphate (R01570, EC 2.4.2.4). Catalysed by thymidine phosphorylase: 111102818, 111103795, 111103796.
dTDP => dTMP. dTDP + H2O <=> dTMP + Orthophosphate (R02092, EC 3.6.1.5). Catalysed by apyrase: 111099427.
dTTP => dTDP. dTTP + H2O <=> dTDP + Orthophosphate (R02095, EC 3.6.1.5). Catalysed by apyrase: 111099427.
UTP => UDP. UTP + H2O <=> UDP + Orthophosphate (R00159, EC 3.6.1.5). Catalysed by apyrase: 111099427.
Cytidine => CMP. ATP + Cytidine <=> ADP + CMP (R00513, EC 2.7.1.48). Catalysed by uridine kinase: 111120502, 111123054, 111126502.
CMP => Cytidine. CMP + H2O <=> Cytidine + Orthophosphate (R00511, EC 3.1.3.5, 3.1.3.91). Catalysed by 5'-nucleotidase: 111100897, 111118131, 111118546, 111135218, 111135848; 5'-nucleotidase: 111099490, 111099684, 111100573, 111101288, 111103017, 111113806; 7-methylguanosine nucleotidase: 111126661.
Cytidine => CMP. UTP + Cytidine <=> UDP + CMP (R00516). Catalysed by uridine kinase: 111120502, 111123054, 111126502.
CMP <=> CDP. ATP + CMP <=> ADP + CDP (R00512, EC 2.7.4.14). Catalysed by UMP-CMP kinase: 111118263; UMP-CMP kinase 2, mitochondrial: 111111324.
CDP => CMP. CDP + H2O <=> CMP + Orthophosphate (R00514, EC 3.6.1.5). Catalysed by apyrase: 111099427.
dCTP => dCMP. dCTP + H2O <=> dCMP + Diphosphate (R01668, EC 3.6.1.12). Catalysed by dCTP diphosphatase: 111135489, 111135490.
dCMP => dUMP. dCMP + H2O <=> dUMP + Ammonia (R01663, EC 3.5.4.12). Catalysed by dCMP deaminase: 111123736, 111125470.
dCMP => Deoxycytidine. dCMP + H2O <=> Deoxycytidine + Orthophosphate (R01664, EC 3.1.3.5). Catalysed by 5'-nucleotidase: 111100897, 111118131, 111118546, 111135218, 111135848; 5'-nucleotidase: 111099490, 111099684, 111100573, 111101288, 111103017, 111113806.
dCMP <=> dCDP. ATP + dCMP <=> ADP + dCDP (R01665, EC 2.7.4.14). Catalysed by UMP-CMP kinase: 111118263; UMP-CMP kinase 2, mitochondrial: 111111324.
2'-Deoxy-5-hydroxymethylcytidine-5'-diphosphate => 2'-Deoxy-5-hydroxymethylcytidine-5'-triphosphate. 2'-Deoxy-5-hydroxymethylcytidine-5'-diphosphate + ATP <=> 2'-Deoxy-5-hydroxymethylcytidine-5'-triphosphate + ADP (R00139, EC 2.7.4.6). Catalysed by nucleoside-diphosphate kinase: 111126109, 111129228, 111136057.
Deoxycytidine => Deoxyuridine. Deoxycytidine + H2O <=> Deoxyuridine + Ammonia (R02485, EC 3.5.4.5). Catalysed by cytidine deaminase: 111136709, 111138152, 111138297.
Cytidine => CMP. GTP + Cytidine <=> GDP + CMP (R00517, EC 2.7.1.48). Catalysed by uridine kinase: 111120502, 111123054, 111126502.
Cytidine => CMP. dATP + Cytidine <=> dADP + CMP (R01548). Catalysed by uridine kinase: 111120502, 111123054, 111126502.
Cytidine => Uridine. Cytidine + H2O <=> Uridine + Ammonia (R01878, EC 3.5.4.5). Catalysed by cytidine deaminase: 111136709, 111138152, 111138297.
Cytidine => CMP. dGTP + Cytidine <=> dGDP + CMP (R02091). Catalysed by uridine kinase: 111120502, 111123054, 111126502.
Cytidine => CMP. dCTP + Cytidine <=> dCDP + CMP (R02371). Catalysed by uridine kinase: 111120502, 111123054, 111126502.
Cytidine => CMP. dUTP + Cytidine <=> dUDP + CMP (R02372). Catalysed by uridine kinase: 111120502, 111123054, 111126502.
CTP => CDP. CTP + H2O <=> CDP + Orthophosphate (R00569, EC 3.6.1.5). Catalysed by apyrase: 111099427.
P1,P4-Bis(5'-uridyl) tetraphosphate => UTP. P1,P4-Bis(5'-uridyl) tetraphosphate + H2O <=> UTP + UMP (R00969, EC 3.6.1.17). Catalysed by bis(5'-nucleosidyl)-tetraphosphatase: 111135133.
Pseudouridine => Pseudouridine 5'-phosphate. ATP + Pseudouridine <=> ADP + Pseudouridine 5'-phosphate (R03315, EC 2.7.1.83). Catalysed by pseudouridylate synthase / pseudouridine kinase: 111122585, 111138142.

Compounds on the reference map, across all species:
UDP; DNA; RNA; CMP; CTP; L-Glutamine; UTP; Urea; beta-Alanine; UMP; Uracil; CDP; 5-Phospho-alpha-D-ribose 1-diphosphate; Carbamoyl phosphate; Thymine; Thymidine; 3-Oxopropanoate; dCMP; Orotate; Uridine; (S)-Dihydroorotate; dTDP; dTMP; dUMP; Cytosine; Malonate; 5,6-Dihydrouracil; N-Carbamoyl-L-aspartate; dCTP; dTTP; dUTP; Cytidine; Deoxyuridine; 2-Deoxy-D-ribose 1-phosphate; dCDP; Barbiturate; Deoxycytidine; 3',5'-Cyclic CMP; 3-Hydroxypropanoate; Orotidine 5'-phosphate; Pseudouridine 5'-phosphate; (R)-3-Amino-2-methylpropanoate; dUDP; 3'-UMP; Carbamate; Pseudouridine; Methylmalonate; 2',3'-Cyclic CMP; 2',3'-Cyclic UMP; 5-Methylcytosine; 3-Ureidopropionate; 5-Hydroxymethyldeoxycytidylate; 5-Methylbarbiturate; 3'-CMP; P1,P4-Bis(5'-uridyl) tetraphosphate; 2'-Deoxy-5-hydroxymethylcytidine-5'-diphosphate; 2'-Deoxy-5-hydroxymethylcytidine-5'-triphosphate; 3-Oxo-3-ureidopropanoate; (Z)-3-Ureidoacrylate peracid; (Z)-3-Peroxyaminoacrylate; Aminoacrylate; Ureidoacrylate; 3-Oxo-3-ureidoisobutyrate; (R)-5,6-Dihydrothymine; (R)-3-Ureidoisobutyrate; 3',5'-Cyclic UMP

Name of this pathway: Pyrimidine metabolism - Crassostrea virginica (eastern oyster)
KEGG pathway cvn00240
Class: Metabolism > Nucleotide metabolism

Modules complete in this genome:
Pyrimidine degradation, uracil => beta-alanine, thymine => 3-aminoisobutanoate (M00046)
Pyrimidine ribonucleotide biosynthesis, UMP => UDP/UTP,CDP/CTP (M00052)
Deoxyribonucleotide biosynthesis, ADP/GDP/CDP/UDP => dATP/dGTP/dCTP/dUTP (M00053)
Pyrimidine deoxyribonucleotide biosynthesis, UDP => dTTP (M00938)

Related pathways:
Pentose phosphate pathway; Arginine biosynthesis; Alanine, aspartate and glutamate metabolism; Valine, leucine and isoleucine degradation; beta-Alanine metabolism
